Penicillin and cephalosporin biosynthesis - Georhizobium profundi
KEGG pathway abaw00311
Organism: Georhizobium profundi (Prokaryotes > Bacteria > Alphaproteobacteria > Georhizobium)
Genes are placed on KEGG's reference pathway by orthology. The organism may not use every step.
Class: Metabolism > Biosynthesis of other secondary metabolites

[Reactions]
- Penicillin => 6-Aminopenicillanate. Penicillin + H2O <=> Carboxylate + 6-Aminopenicillanate (R02170, EC 3.5.1.11). Catalysed by penicillin G amidase: D5400_10660.
- Penicillin => Penicilloic acid. Penicillin + H2O <=> Penicilloic acid (R06363, EC 3.5.2.6). Catalysed by beta-lactamase class A: bla (D5400_02235).
